RNA processing > messenger ribonucleoparticle (mRNP) export > TREX/THO mRNP trafficking complex > mRNA export adaptor activities > UAP56-associated factor (UIEF)
Beta vulgaris, MapMan bin assignment (PLAZA 5.0)

Identifier: 16.10.1.2.2
Parent bin: RNA processing > messenger ribonucleoparticle (mRNP) export > TREX/THO mRNP trafficking complex > mRNA export adaptor activities

Genes assigned to this bin (1):
- EL10Ac5g12921
